# severe combined immunodeficiency 124

Organism: Mus musculus
Source: Rat Genome Database disease ontology annotations
Evidence codes: ISO sequence orthology

A severe combined immunodeficiency that is characterized by the onset of recurrent infections in infancy or early childhood and that has material basis in homozygous or compound heterozygous mutation in the NHEJ1 gene on chromosome 2q35.

Genes annotated directly (1):
- Nhej1 (non-homologous end joining factor 1): ISO from CTD; ISO from OMIM; ISO from ClinVar PMID:16439204

Identifier: DOID:0061090
Synonyms: CERNUNNOS-XLF DEFICIENCY; IMD124; Immunodeficiency 124; NHEJ1 Syndrome; SCID, Autosomal Recessive, T Cell-Negative, B Cell-Negative, NK Cell-Positive, with Microcephaly, Growth Retardation, and Sensitivity to Ionizing Radiation; Severe Combined Immunodeficiency with Microcephaly, Growth Retardation, and Sensitivity to Ionizing Radiation
Parent terms: is a autosomal recessive disease; is a microcephaly; is a severe combined immunodeficiency; is a Growth Disorders
